Receptor: lrp-1
Organism: Caenorhabditis elegans
Protein name: Low-density lipoprotein receptor-related protein

Ligands in cell-cell communication lists:
- C15C8.4: listed by Armingol 2022; Lipid homeostasis; membrane-bound; LRPAP (chaperone) to Low density lipoprotein receptor; putative based on data
- hsp-1 (Heat shock protein hsp-1): listed by Armingol 2022; Stress response; membrane-bound; Heat shock Protein to Low density lipoprotein receptor; putative based on literature